A KEGG organism pathway
Organism: Tenacibaculum maritimum (Prokaryotes > Bacteria > Bacteroidota > Tenacibaculum)
The steps and any description are KEGG's general ones. This genome's genes are matched to them by orthology.

Reaction sequence 1:
(1) L-Methionine => S-Adenosyl-L-methionine. Orthophosphate + Diphosphate + S-Adenosyl-L-methionine <=> ATP + L-Methionine + H2O (R00177, EC 2.5.1.6). Catalysed by S-adenosylmethionine synthetase: metK (MARIT_2599).
(2) S-Adenosyl-L-methionine => S-Adenosyl-L-homocysteine. S-Adenosyl-L-methionine + DNA cytosine <=> S-Adenosyl-L-homocysteine + 5-Methylcytosine in DNA (R04858, EC 2.1.1.37). Catalysed by DNA (cytosine-5)-methyltransferase 1: MARIT_2270, MARIT_1592.
(3) S-Adenosyl-L-homocysteine => L-Homocysteine. S-Adenosyl-L-homocysteine + H2O <=> Adenosine + L-Homocysteine (R00192, EC 3.13.2.1). Catalysed by adenosylhomocysteinase: ahcY (MARIT_2847).
(4) L-Serine + L-Homocysteine => L-Cystathionine. L-Serine + L-Homocysteine <=> L-Cystathionine + H2O (R01290, EC 4.2.1.22). Catalysed by cystathionine beta-synthase: MARIT_1683, cysK (MARIT_1686).

Reaction sequence 2 (genes listed for only part of it):
(1) L-Aspartate => 4-Phospho-L-aspartate. ATP + L-Aspartate <=> ADP + 4-Phospho-L-aspartate (R00480, EC 2.7.2.4). Catalysed by aspartate kinase: MARIT_3108, lysC (MARIT_3174); bifunctional aspartokinase / homoserine dehydrogenase 1: thrA (MARIT_1352), metXL (MARIT_2601).
(2) 4-Phospho-L-aspartate => L-Aspartate 4-semialdehyde. L-Aspartate 4-semialdehyde + Orthophosphate + NADP+ <=> 4-Phospho-L-aspartate + NADPH + H+ (R02291, EC 1.2.1.11). Catalysed by aspartate-semialdehyde dehydrogenase: asdA (MARIT_0135).
(3) L-Aspartate 4-semialdehyde <=> L-Homoserine. L-Homoserine + NAD+ <=> L-Aspartate 4-semialdehyde + NADH + H+ (R01773, EC 1.1.1.3). Catalysed by bifunctional aspartokinase / homoserine dehydrogenase 1: thrA, metXL. Alternatively: L-Homoserine + NADP+ <=> L-Aspartate 4-semialdehyde + NADPH + H+ (R01775, EC 1.1.1.3). Catalysed by bifunctional aspartokinase / homoserine dehydrogenase 1: thrA, metXL.
(4) L-Homoserine <=> O-Succinyl-L-homoserine. Reaction R01777. No gene is listed for this step.
(5) O-Succinyl-L-homoserine => L-Cystathionine. Reaction R03260. No gene is listed for this step.
(6) From the product of step 3: L-Homoserine => O-Phospho-L-homoserine. ATP + L-Homoserine <=> ADP + O-Phospho-L-homoserine (R01771, EC 2.7.1.39). Catalysed by homoserine kinase: thrB (MARIT_1351).
(7) O-Phospho-L-homoserine => L-Cystathionine. Reaction R13363. No gene is listed for this step.
(8) L-Cystathionine => L-Homocysteine. Reaction R01286. No gene is listed for this step.
(9) L-Homocysteine => L-Methionine. 5-Methyltetrahydrofolate + L-Homocysteine <=> Tetrahydrofolate + L-Methionine (R00946, EC 2.1.1.13). Catalysed by 5-methyltetrahydrofolate--homocysteine methyltransferase: metHa (MARIT_2616), metHb (MARIT_2617). Alternatively: 5-Methyltetrahydropteroyltri-L-glutamate + L-Homocysteine <=> Tetrahydropteroyltri-L-glutamate + L-Methionine (R04405, EC 2.1.1.14). Catalysed by 5-methyltetrahydropteroyltriglutamate--homocysteine methyltransferase: metE (MARIT_2212).

Further reactions:
* S-Adenosyl-L-methionine => S-Adenosylmethioninamine. S-Adenosyl-L-methionine + H+ <=> S-Adenosylmethioninamine + CO2 (R00178, EC 4.1.1.50). Catalysed by S-adenosylmethionine decarboxylase: speH (MARIT_3051).
* S-Adenosylmethioninamine => 5'-Methylthioadenosine. S-Adenosylmethioninamine + Putrescine <=> 5'-Methylthioadenosine + Spermidine (R01920, EC 2.5.1.16). Catalysed by spermidine synthase: speE (MARIT_3046).
* L-Serine <=> O-Acetyl-L-serine. L-Serine + Acetyl-CoA <=> O-Acetyl-L-serine + CoA (R00586, EC 2.3.1.30). Catalysed by serine O-acetyltransferase: cysE (MARIT_2614).
* Methanethiol => L-Methionine. O-Acetyl-L-homoserine + Methanethiol <=> L-Methionine + Acetate (R00651, EC 2.5.1.49). Catalysed by O-acetylhomoserine (thiol)-lyase: metY (MARIT_2600).
* O-Acetyl-L-homoserine => L-Homocysteine. O-Acetyl-L-homoserine + Hydrogen sulfide <=> L-Homocysteine + Acetate (R01287, EC 2.5.1.49). Catalysed by O-acetylhomoserine (thiol)-lyase: metY.
* O-Acetyl-L-homoserine => L-Homocysteine. O-Acetyl-L-homoserine + Thiosulfate + Thioredoxin + H+ <=> L-Homocysteine + Sulfite + Thioredoxin disulfide + Acetate (R02026). Catalysed by O-acetylhomoserine (thiol)-lyase: metY.
* 2-Oxobutanoate <=> (S)-2-Aminobutanoate. (S)-2-Aminobutanoate + 2-Oxoglutarate <=> 2-Oxobutanoate + L-Glutamate (R10991, EC 2.6.1.42). Catalysed by branched-chain amino acid aminotransferase: ilvE (MARIT_0632), MARIT_1303.
* O-Succinyl-L-homoserine => L-Homocysteine. O-Succinyl-L-homoserine + Hydrogen sulfide <=> L-Homocysteine + Succinate (R01288, EC 2.5.1.-). Catalysed by O-succinylhomoserine sulfhydrylase: metZ (MARIT_2602).
* 3-Sulfino-L-alanine => 3-Sulfinylpyruvate. 3-Sulfino-L-alanine + 2-Oxoglutarate <=> 3-Sulfinylpyruvate + L-Glutamate (R02619, EC 2.6.1.1). Catalysed by aspartate aminotransferase: MARIT_1675, aspC (MARIT_2782).
* Mercaptopyruvate => Pyruvate. Mercaptopyruvate + Thioredoxin <=> Hydrogen sulfide + Pyruvate + Thioredoxin disulfide (R03105, EC 2.8.1.2). Catalysed by thiosulfate/3-mercaptopyruvate sulfurtransferase: MARIT_1843.
* L-Cysteine <=> Mercaptopyruvate. L-Cysteine + 2-Oxoglutarate <=> Mercaptopyruvate + Glutamate (R00896, EC 2.6.1.1). Catalysed by aspartate aminotransferase: MARIT_1675, aspC.
* L-Cysteate <=> 3-Sulfopyruvate. L-Cysteate + 2-Oxoglutarate <=> 3-Sulfopyruvate + L-Glutamate (R02433, EC 2.6.1.1). Catalysed by aspartate aminotransferase: MARIT_1675, aspC.
* L-Serine => Dehydroalanine. L-Serine <=> Dehydroalanine + H2O (R00590, EC 4.3.1.17). Catalysed by L-serine dehydratase: sdaA (MARIT_1238).
* O-Phospho-L-serine <=> 3-Phosphonooxypyruvate. O-Phospho-L-serine + 2-Oxoglutarate <=> 3-Phosphonooxypyruvate + L-Glutamate (R04173, EC 2.6.1.52). Catalysed by phosphoserine aminotransferase: serC (MARIT_1454).
* 3-Phosphonooxypyruvate <=> 3-Phospho-D-glycerate. 3-Phospho-D-glycerate + NAD+ <=> 3-Phosphonooxypyruvate + NADH + H+ (R01513, EC 1.1.1.95). Catalysed by D-3-phosphoglycerate dehydrogenase / 2-oxoglutarate reductase: serA3 (MARIT_3086), serA2 (MARIT_1453), serBA (MARIT_1039).
* 1-Aminocyclopropane-1-carboxylate => 2-Oxobutanoate. 1-Aminocyclopropane-1-carboxylate + H2O <=> 2-Oxobutanoate + Ammonia (R00997, EC 3.5.99.7). Catalysed by 1-aminocyclopropane-1-carboxylate deaminase: MARIT_0762.
* O-Acetyl-L-serine => S-Sulfo-L-cysteine. O-Acetyl-L-serine + Thiosulfate <=> S-Sulfo-L-cysteine + Acetate (R03132, EC 2.5.1.144). Catalysed by S-sulfo-L-cysteine synthase (O-acetyl-L-serine-dependent): cysM (MARIT_2615).
* L-Methionine S-oxide => L-Methionine. L-Methionine + Thioredoxin disulfide + H2O <=> L-Methionine S-oxide + Thioredoxin (R02025, EC 1.8.4.14). Catalysed by L-methionine (R)-S-oxide reductase: MARIT_0607.
* (2R)-3-Sulfolactate <=> 3-Sulfopyruvate. (2R)-3-Sulfolactate + NAD+ <=> 3-Sulfopyruvate + NADH + H+ (R07136, EC 1.1.1.37). Catalysed by malate dehydrogenase: mdh (MARIT_0889).

The pathway described above: Cysteine and methionine metabolism - Tenacibaculum maritimum
KEGG pathway tmar00270
Class: Metabolism > Amino acid metabolism

Modules complete in this genome:
* Methionine degradation (M00035)
